# Novobiocin biosynthesis - Phocaeicola vulgatus
KEGG pathway bvu00401
Organism: Phocaeicola vulgatus (Prokaryotes > Bacteria > Bacteroidota > Phocaeicola)
Genes are placed on KEGG's reference pathway by orthology. The organism may not use every step.
Class: Metabolism > Biosynthesis of other secondary metabolites

[Reactions]
- L-Tyrosine <=> 3-(4-Hydroxyphenyl)pyruvate. L-Tyrosine + 2-Oxoglutarate <=> 3-(4-Hydroxyphenyl)pyruvate + L-Glutamate (R00734, EC 2.6.1.1, 2.6.1.9). Catalysed by aspartate aminotransferase: BVU_0144, BVU_3865; histidinol-phosphate aminotransferase: BVU_2363.
